Organism: Marchantia polymorpha
Source: MapMan bin assignment (PLAZA 5.0)

Genes assigned to this bin (1):
- Mapoly0136s0019

MapMan bin: Protein biosynthesis > organelle machinery > plastidial ribosome > plastidial ribosome-associated proteins > hibernation-promoting factor (PSRP1)
Identifier: 17.7.2.3.1
Parent bin: Protein biosynthesis > organelle machinery > plastidial ribosome > plastidial ribosome-associated proteins
